Propanoate degradation in Methanococcoides burtonii DSM 6242

Class: Organic acid metabolism. Proteins placed by automatic annotation (unreviewed entries).

Member: aconitate hydratase (EC 4.2.1.3); 2-methylisocitrate dehydratase (EC 4.2.1.99). Genes: acnB (Mbur_0316, Q12Z08)
  citrate = D-threo-isocitrate [RHEA:10336]
  (2S,3R)-3-hydroxybutane-1,2,3-tricarboxylate = 2-methyl-cis-aconitate + H2O [RHEA:17941]
